Exchange and demand reactions in Rhodopirellula baltica SH 1
Subsystem of EMBL GEMs Rhodopirellula baltica SH 1, a genome-scale metabolic model of Rhodopirellula baltica SH 1. It holds 133 reactions.

Boundary reactions, extracellular space, both ways: D-Glucose; H2O; 2-Dehydro-D-gluconate; H+; 2-Phosphoglycolate; L-Leucine; 3 Hydroxyphenylacetic acid; 3-Oxoadipate; L-alanine-D-glutamate-meso-2,6-diaminoheptanedioate; 4-Hydroxy-benzyl alcohol; 4-Hydroxybenzoate; L-Alanine; Chloride; L-alanine-D-glutamate-meso-2,6-diaminoheptanedioate-D-alanine; Dextrin; L-Arabinose; Acetaldehyde; Acetate; N-Acetylmuramate; Phosphate; Adenosine; Ammonium; D-Alanine; L-Threonine; L-Arginine; D Arabinose; Fe3+; L-Lysine; Ornithine; L-Phenylalanine; Arsenite; Arsenate; Potassium; L-Proline; Methanol; Butanol; Butyrate (n-C4:0); Benzoate; Calcium; Choline sulfate; Chorismate; Citrate; Magnesium; Mn2+; Co2+; Zinc; Formate; Cold adapted KDO(2)-lipid (A); Oxalate; CO2; Cu2+; O2; Cytidine; Deoxyadenosine; Deoxycytidine; D-Lactate; Deoxyribose; Deoxyuridine; Phosphoethanolamine KDO(2)-lipid (A); D-Galacturonate; Ethanolamine; Ethanol; H2; Fe2+; D-Fructose; L-Fucose; D-Glucose 1-phosphate; Alpha-D-Galactose 1-phosphate; D-Galactose; L-Galactonate; Reduced glutathione; D-Gluconate; D-Glucuronate; D-Glyceraldehyde; Glycine betaine; Glycerol; 4-Amino-4-deoxy-L-arabinose modified core oligosaccharide lipid A (G. metallireducens, variant 2); Oxidized glutathione; Hydrogen peroxide; Guanine; Hydrogen sulfide; Hexanesulfonate; 4-Hydroxyphenylacetate; Hypoxanthine; Taurine; L-Idonate; L-Isoleucine; Myo-Inositol; KDO(2)-lipid IV(A); Lactose; KDO(2)-lipid (A); Laminaribiose; Laminarin (n=30 repeat units, beta -1,3 glc); Maltoheptaose; D-Mannose; Mannotetraose; Undecaprenyl-diphospho-N-acetylmuramoyl-(N-acetylglucosamine)-L-ala-D-glu-meso-2,6-diaminopimeloyl-D-ala-D-ala; Undecaprenyl diphosphate; Methanesulfonate; Nitrite; Nitrate; Nitric oxide; Uridine; Phenylacetic acid; Phthiocerol dimycocerosate A (Mtb); (R)-Pantothenate; Propionate (n-C3:0); Pyruvate; Sulfate; Spermidine; Urea; D-Ribose; L-Rhamnose; D-Sorbitol; Sulfite; Sulfur; Sulfoacetate; Thymidine; Trimethylamine; Trimethylamine N-oxide; Toluene; Trehalose; Thiosulfate; Undecaprenyl phosphate; Xylan (12 backbone units, 3 glcur side chain); Xylan (4 backbone units, 1 glcur side chain); Xylan (8 backbone units, 2 glcur side chain); D-Xylose.

Boundary reactions, cytosol, leaves the system: 2-Octaprenyl-6-hydroxyphenol; 4-Hydroxy-benzyl alcohol; 5'-deoxyribose; Heme O; Lipoate (protein bound).